Dimethylallyl diphosphate biosynthesis in Acinetobacter courvalinii

Class: Isoprenoid biosynthesis. Proteins placed by automatic annotation (unreviewed entries).

Sub-pathway: dimethylallyl diphosphate from (2E)-4-hydroxy-3-methylbutenyl diphosphate
Step 1 of 1: 4-hydroxy-3-methylbut-2-enyl diphosphate reductase (EC 1.17.7.4). Genes: ispH (F888_00813, N9RCR7)
  dimethylallyl diphosphate + 2 oxidized [2Fe-2S]-[ferredoxin] + H2O = (2E)-4-hydroxy-3-methylbut-2-enyl diphosphate + 2 reduced [2Fe-2S]-[ferredoxin] + 2 H(+) [RHEA:24825]
  isopentenyl diphosphate + 2 oxidized [2Fe-2S]-[ferredoxin] + H2O = (2E)-4-hydroxy-3-methylbut-2-enyl diphosphate + 2 reduced [2Fe-2S]-[ferredoxin] + 2 H(+) [RHEA:24488]
